EMBL GEMs Millisia brevis NBRC 105863: Aromatic Compounds Degradation, B Ketoadipate pathway
Organism: Millisia brevis NBRC 105863
9 reactions and 12 genes.
The model file names no subsystems; reactions are grouped by the subsystem or pathway that their identifiers have in BiGG, VMH, KEGG or MetaCyc, so a group may be only a fragment of its pathway.

reaction | equation | compartment | EC | gene rule | PMID
CATDOX: Catechol 1,2-dioxygenase; | O2 + Catechol → 2 H+ + Cis,cis-Muconate | cytosol | 1.13.11.1 | WP_066902556.1 | -
MUCCYCI: Muconate cycloisomerase | H+ + Cis,cis-Muconate ⇌ Mucolactone | cytosol | 5.5.1.1 | WP_066902552.1 | -
MUCLI: Mucolactone isomerase | Mucolactone ⇌ 5-Oxo-4,5-dihydrofuran-2-acetate | cytosol | 5.3.3.4 | WP_066902554.1 | -
OXOAEL: 3-oxoadipate enol-lactone hydrolase | H2O + 5-Oxo-4,5-dihydrofuran-2-acetate → H+ + 3-Oxoadipate | cytosol | 3.1.1.24 | WP_066902558.1 or WP_084352299.1 | -
3OADPCOAT: 3-oxoadipate CoA-transferase | Succinyl-CoA + 3-Oxoadipate → 3-Oxoadipyl-CoA + Succinate | cytosol | 2.8.3.6 | WP_066911253.1 and WP_066911256.1 | -
DHSKDH: Dehydroshikimate dehydratase | 3-Dehydroshikimate → H2O + 3,4-Dihydroxybenzoate | cytosol | 4.2.1.118 | WP_066903882.1 | -
PCADYOX: Protocatechuate 3 4 dioxygenase | O2 + 3,4-Dihydroxybenzoate → 2 H+ + Cis,cis-Butadiene-1,2,4-tricarboxylate | cytosol | 1.13.11.3 | WP_066911235.1 and WP_066911238.1 | -
MUCCY_kt: MUCCY kt | H+ + Cis,cis-Butadiene-1,2,4-tricarboxylate → 4-Carboxymuconolactone | cytosol | 5.5.1.2 | WP_066911241.1 | -
4CMLCL_kt: 4CMLCL kt | H+ + 4-Carboxymuconolactone → CO2 + 5-Oxo-4,5-dihydrofuran-2-acetate | cytosol | 4.1.1.44 | WP_066911244.1 | -